L-methionine biosynthesis via de novo pathway in Yamadazyma tenuis ATCC 10573

Class: Amino-acid biosynthesis. Proteins placed by automatic annotation (unreviewed entries).

Sub-pathway: L-homoserine from L-aspartate
Step 2 of 3: aspartate-semialdehyde dehydrogenase (EC 1.2.1.11). Genes: CANTEDRAFT_112316 (G3AWR8)
  L-aspartate 4-semialdehyde + phosphate + NADP(+) = 4-phospho-L-aspartate + NADPH + H(+) [RHEA:24284]
Step 3 of 3: homoserine dehydrogenase (EC 1.1.1.3). Genes: CANTEDRAFT_113448 (G3B2F4)
  L-homoserine + NADP(+) = L-aspartate 4-semialdehyde + NADPH + H(+) [RHEA:15761]

Not placed at a step:
Other members. Genes: CANTEDRAFT_126750 (G3BF91)
